Oxidative phosphorylation in Pandoraea pneumonica

Class: Energy metabolism. Proteins placed by automatic annotation (unreviewed entries).

Member: cytochrome-c oxidase (EC 7.1.1.9). Genes: PPN31114_01904 (A0A5E4U9R2), PPN31114_02643 (A0A5E4VHU9)
  4 Fe(II)-[cytochrome c] + O2 + 8 H(+)(in) = 4 Fe(III)-[cytochrome c] + 2 H2O + 4 H(+)(out) [RHEA:11436]
